L-arginine biosynthesis in Rhodotorula toruloides

Class: Amino-acid biosynthesis. Proteins placed by automatic annotation (unreviewed entries).

Sub-pathway: N(2)-acetyl-L-ornithine from L-glutamate
Step 1 of 4: amino-acid N-acetyltransferase (EC 2.3.1.1). Genes: FGENESH: predicted gene_8.498 (BN2166_0046430, A0A0K3CJG3)
  L-glutamate + acetyl-CoA = N-acetyl-L-glutamate + CoA + H(+) [RHEA:24292]
Step 1 of 4: amino-acid N-acetyltransferase (EC 2.3.1.1); glutamate N-acetyltransferase (EC 2.3.1.35). Genes: FGENESH: predicted gene_8.449 (BN2166_0045940, A0A0K3CIE7)
  L-glutamate + acetyl-CoA = N-acetyl-L-glutamate + CoA + H(+) [RHEA:24292]
  N(2)-acetyl-L-ornithine + L-glutamate = N-acetyl-L-glutamate + L-ornithine [RHEA:15349]
Step 2 of 4: acetylglutamate kinase (EC 2.7.2.8). Genes: FGENESH: predicted gene_10.67 (BN2166_0052300, A0A0K3CIA0)
  N-acetyl-L-glutamate + ATP = N-acetyl-L-glutamyl 5-phosphate + ADP [RHEA:14629]

Not placed at a step:
Other members. Genes: FGENESH: predicted gene_8.438 (BN2166_0045830, A0A0K3CJ95)
